Pentose and glucuronate interconversion in Halopiger aswanensis

Class: Carbohydrate metabolism. Proteins placed by automatic annotation (unreviewed entries).

Member: glucuronate isomerase (EC 5.3.1.12). Genes: ATJ93_2406 (A0A419WJA1)
  D-glucuronate = D-fructuronate [RHEA:13049]
